Pathway: Phenylalanine, tyrosine and tryptophan biosynthesis - Lepeophtheirus salmonis (salmon louse)
KEGG pathway lsm00400
Organism: Lepeophtheirus salmonis (salmon louse) (Eukaryotes > Animals > other Arthropods > Crustaceans)
Projected from a reference pathway through KEGG orthologs, so not all of it need apply to this organism.
Class: Metabolism > Amino acid metabolism

Reactions
* Phenylpyruvate <=> L-Phenylalanine. L-Phenylalanine + 2-Oxoglutarate <=> Phenylpyruvate + L-Glutamate (R00694, EC 2.6.1.1, 2.6.1.5). Catalysed by tyrosine aminotransferase: Tat (121124065); aspartate aminotransferase, cytoplasmic: 121115312, 121118141; aspartate aminotransferase, mitochondrial: 121117424.
* 3-(4-Hydroxyphenyl)pyruvate <=> L-Tyrosine. L-Tyrosine + 2-Oxoglutarate <=> 3-(4-Hydroxyphenyl)pyruvate + L-Glutamate (R00734, EC 2.6.1.1, 2.6.1.5). Catalysed by tyrosine aminotransferase: Tat; aspartate aminotransferase, cytoplasmic: 121115312, 121118141; aspartate aminotransferase, mitochondrial: 121117424.
* L-Phenylalanine => Phenylpyruvate. L-Phenylalanine + H2O + Oxygen <=> Phenylpyruvate + Ammonia + Hydrogen peroxide (R00689, EC 1.4.3.2). Catalysed by L-amino-acid oxidase: 121116906, 121116907.
* L-Phenylalanine => L-Tyrosine. Tetrahydrobiopterin + L-Phenylalanine + Oxygen <=> Dihydrobiopterin + L-Tyrosine + H2O (R01795, EC 1.14.16.1). Catalysed by phenylalanine-4-hydroxylase: Hn (121117443).
* L-Tyrosine => 3-(4-Hydroxyphenyl)pyruvate. L-Tyrosine + H2O + Oxygen <=> 3-(4-Hydroxyphenyl)pyruvate + Ammonia + Hydrogen peroxide (R00729, EC 1.4.3.2). Catalysed by L-amino-acid oxidase: 121116906, 121116907.
